# Cellular respiration > oxidative phosphorylation > cytochrome c > CCM cytochrome c maturation system (system I) > heme chaperone (CcmE)

Organism: Coffea canephora
Source: MapMan bin assignment (PLAZA 5.0)

Genes assigned to this bin (1):
- Cc00_g20370

Identifier: 2.4.4.2.2
Parent bin: Cellular respiration > oxidative phosphorylation > cytochrome c > CCM cytochrome c maturation system (system I)
